Pentose phosphate pathway in Shimazuella kribbensis DSM 45090
Subsystem of EMBL GEMs Shimazuella kribbensis DSM 45090, a genome-scale metabolic model of Shimazuella kribbensis DSM 45090. It holds 10 reactions and 9 genes.
The model file names no subsystems; reactions are grouped by the subsystem or pathway that their identifiers have in BiGG, VMH, KEGG or MetaCyc, so a group may be only a fragment of its pathway.

1. Glucose 6-phosphate dehydrogenase (G6PDH2r), EC 1.1.1.49
   D-Glucose 6-phosphate + NADP+ <-> 6-phospho-D-glucono-1,5-lactone + H+ + NADPH  (cytosol)
   Genes: WP_028777174.1

2. Glucose 6 phosphate isomerase (G6PI), EC 5.3.1.9
   D-Glucose 6-phosphate <-> Beta D glucose 6 phosphate  (cytosol)
   Genes: WP_037463575.1

3. Phosphogluconate dehydrogenase (GND), EC 1.1.1.44
   6-Phospho-D-gluconate + NADP+ -> CO2 + NADPH + D-Ribulose 5-phosphate  (cytosol)
   Genes: WP_028777172.1

4. Ribulose 5-phosphate 3-epimerase (RPE), EC 5.1.3.1
   D-Ribulose 5-phosphate <-> D-Xylulose 5-phosphate  (cytosol)
   Genes: WP_028777007.1

5. Transketolase (TKT1), EC 2.2.1.1
   Alpha-D-Ribose 5-phosphate + D-Xylulose 5-phosphate <-> Glyceraldehyde 3-phosphate + Sedoheptulose 7-phosphate  (cytosol)
   Genes: WP_028776236.1 or WP_028776497.1

6. Transaldolase (TALA), EC 2.2.1.2
   Glyceraldehyde 3-phosphate + Sedoheptulose 7-phosphate <-> D-Erythrose 4-phosphate + D-Fructose 6-phosphate  (cytosol)
   Genes: WP_028776539.1

7. Sedoheptulose 1,7-bisphosphate D-glyceraldehyde-3-phosphate-lyase (FBA3), EC 4.1.2.13
   Sedoheptulose 1,7-bisphosphate <-> Dihydroxyacetone phosphate + D-Erythrose 4-phosphate  (cytosol)
   Genes: WP_028777964.1

8. Transketolase (TKT2), EC 2.2.1.1
   D-Erythrose 4-phosphate + D-Xylulose 5-phosphate <-> D-Fructose 6-phosphate + Glyceraldehyde 3-phosphate  (cytosol)
   Genes: WP_028776236.1 or WP_028776497.1

9. Phosphofructokinase (s7p) (PFK_3), EC 2.7.1.11
   ATP + Sedoheptulose 7-phosphate -> ADP + H+ + Sedoheptulose 1,7-bisphosphate  (cytosol)

10. Ribose-5-phosphate isomerase (RPI), EC 5.3.1.6
   Alpha-D-Ribose 5-phosphate <-> D-Ribulose 5-phosphate  (cytosol)
   Genes: WP_028776567.1